Gluconeogenesis in Aquabacterium olei NBRC 110486

Genome GCF_003100395.1 (Betaproteobacteria); 4 of 6 orthologous groups present.

- PpsA, Phosphoenolpyruvate synthase/pyruvate phosphate dikinase (COG0574; EC 2.7.9.1;EC 2.7.9.2): DEH84_RS07865 (WP_109036307.1, 802 aa), DEH84_RS18000 (WP_109038592.1, 539 aa)
  pyruvate + phosphate + ATP = phosphoenolpyruvate + AMP + diphosphate + H(+); pyruvate + ATP + H2O = phosphoenolpyruvate + AMP + phosphate + 2 H(+)
- PckG, Phosphoenolpyruvate carboxykinase, GTP-dependent (COG1274; EC 4.1.1.32): DEH84_RS15805 (WP_109037711.1, 621 aa)
  oxaloacetate + GTP = phosphoenolpyruvate + GDP + CO2
- Fbp, Fructose-1,6-bisphosphatase (COG0158; EC 3.1.3.11): DEH84_RS11935 (WP_109037052.1, 360 aa), DEH84_RS12065 (WP_109037071.1, 337 aa)
  beta-D-fructose 1,6-bisphosphate + H2O = beta-D-fructose 6-phosphate + phosphate
- SuhB, Archaeal fructose-1,6-bisphosphatase (COG0483; EC 3.1.3.11): DEH84_RS09800 (WP_109036695.1, 355 aa)
  beta-D-fructose 1,6-bisphosphate + H2O = beta-D-fructose 6-phosphate + phosphate
Not found in this genome: PckA (COG1866), FbpC (COG3855)
